Pathway: ABC transporters - Carassius auratus (goldfish)
KEGG pathway caua02010
Organism: Carassius auratus (goldfish) (Eukaryotes > Animals > Fishes > Cypriniformes)
The steps and any description are KEGG's general ones. This genome's genes are matched to them by orthology.
Class: Environmental Information Processing > Membrane transport

The ATP-binding cassette (ABC) transporters form one of the largest known protein families, and are widespread in bacteria, archaea, and eukaryotes. They couple ATP hydrolysis to active transport of a wide variety of substrates such as ions, sugars, lipids, sterols, peptides, proteins, and drugs. The structure of a prokaryotic ABC transporter usually consists of three components; typically two integral membrane proteins each having six transmembrane segments, two peripheral proteins that bind and hydrolyze ATP, and a periplasmic (or lipoprotein) substrate-binding protein. Many of the genes for the three components form operons as in fact observed in many bacterial and archaeal genomes. On the other hand, in a typical eukaryotic ABC transporter, the membrane spanning protein and the ATP-binding protein are fused, forming a multi-domain protein with the membrane-spanning domain (MSD) and the nucleotide-binding domain (NBD).

## Genes
113070233: cystic fibrosis transmembrane conductance regulator-like [K05031; EC 5.6.1.6]
cftr (113118390): cystic fibrosis transmembrane conductance regulator [K05031; EC 5.6.1.6]
113043572: ATP-binding cassette sub-family C member 8-like [K05032]
113067090: ATP-binding cassette sub-family C member 8-like [K05032]
113087741: ATP-binding cassette sub-family C member 8-like [K05032]
113118620: ATP-binding cassette sub-family C member 8-like [K05032]
113047826: ATP-binding cassette sub-family C member 9-like [K05033]
113048676: ATP-binding cassette sub-family C member 9-like [K05033]
113063483: ATP-binding cassette sub-family C member 9-like isoform X1 [K05033]
113044077: ATP-binding cassette sub-family A member 1-like [K05641]
113051740: ATP-binding cassette sub-family A member 1-like [K05641]
abca1b (113057663): ATP-binding cassette sub-family A member 1-like [K05641]
abca1a (113062362): ATP-binding cassette sub-family A member 1-like isoform X1 [K05641]
abca7 (113069428): ATP-binding cassette sub-family A member 1-like [K05641]
113084554: ATP-binding cassette sub-family A member 1-like isoform X1 [K05641]
abca2 (113049876): ATP-binding cassette sub-family A member 2-like isoform X1 [K05642]
113091322: ATP-binding cassette sub-family A member 2-like isoform X1 [K05642]
113051657: ATP-binding cassette sub-family A member 3-like isoform X1 [K05643]
113067741: ATP-binding cassette sub-family A member 3-like [K05643]
113042515: retinal-specific ATP-binding cassette transporter-like [K05644]
113045507: retinal-specific ATP-binding cassette transporter-like [K05644]
113066136: retinal-specific ATP-binding cassette transporter-like [K05644]
abca4b (113115719): retinal-specific ATP-binding cassette transporter-like isoform X1 [K05644]
113053805: uncharacterized protein LOC113053805 [K05646]
113108370: uncharacterized protein LOC113108370 [K05646]
113055927: ATP-binding cassette sub-family A member 5-like [K05648]
113076640: ATP-binding cassette sub-family A member 5-like [K05648]
113080023: ATP-binding cassette sub-family A member 5-like [K05648]
113103453: ATP-binding cassette sub-family A member 5-like [K05648]
113059348: antigen peptide transporter 1-like isoform X1 [K05653; EC 7.4.2.14]
113101282: antigen peptide transporter 1-like isoform X1 [K05653; EC 7.4.2.14]
tap1 (113115685): antigen peptide transporter 1-like [K05653; EC 7.4.2.14]
tap2t (113056162): antigen peptide transporter 2-like [K05654; EC 7.4.2.14]
113102784: antigen peptide transporter 2-like [K05654; EC 7.4.2.14]
113119626: antigen peptide transporter 2-like [K05654; EC 7.4.2.14]
113119915: antigen peptide transporter 2-like [K05654; EC 7.4.2.14]
abcb8 (113092789): ATP-binding cassette sub-family B member 8, mitochondrial [K05655]
113079335: ATP-binding cassette sub-family B member 9-like [K05656]
113095627: ATP-binding cassette sub-family B member 9-like [K05656]
abcb10 (113057005): ATP-binding cassette sub-family B member 10, mitochondrial-like [K05657]
113059126: multidrug resistance protein 1-like isoform X1 [K05658; EC 7.6.2.2]
abcb4 (113116609): multidrug resistance protein 1-like isoform X1 [K05658; EC 7.6.2.2]
113060188: multidrug resistance protein 1-like [K05660]
abcb5 (113116284): multidrug resistance protein 1-like [K05660]
abcb6a (113044641): ATP-binding cassette sub-family B member 6, mitochondrial-like [K05661]
113102533: ATP-binding cassette sub-family B member 6, mitochondrial-like [K05661]
abcb6b (113108869): ATP-binding cassette sub-family B member 6, mitochondrial-like isoform X1 [K05661]
113113402: ATP-binding cassette sub-family B member 7, mitochondrial-like [K05662]
abcb7 (113113521): ATP-binding cassette sub-family B member 7, mitochondrial-like [K05662]
abcb11a (113052946): bile salt export pump [K05664]
abcb11b (113055078): bile salt export pump-like [K05664]
113108269: bile salt export pump-like [K05664]
113042623: multidrug resistance-associated protein 1-like isoform X1 [K05665; EC 7.6.2.3]
113046828: multidrug resistance-associated protein 1-like isoform X1 [K05665; EC 7.6.2.3]
113050827: multidrug resistance-associated protein 1-like [K05665; EC 7.6.2.3]
abcc6a (113092807): multidrug resistance-associated protein 1-like [K05665; EC 7.6.2.3]
113097174: multidrug resistance-associated protein 1-like isoform X1 [K05665; EC 7.6.2.3]
113097176: multidrug resistance-associated protein 1-like [K05665; EC 7.6.2.3]
113057422: canalicular multispecific organic anion transporter 1-like isoform X1 [K05666]
113113107: canalicular multispecific organic anion transporter 1-like [K05666]
113068184: canalicular multispecific organic anion transporter 2-like [K05667]
abcc3 (113112031): canalicular multispecific organic anion transporter 2-like isoform X1 [K05667]
113061719: multidrug resistance-associated protein 5-like [K05668]
113078075: multidrug resistance-associated protein 5-like [K05668]
113078342: multidrug resistance-associated protein 5-like isoform X1 [K05668]
113078616: multidrug resistance-associated protein 5-like isoform X1 [K05668]
113118651: multidrug resistance-associated protein 5-like isoform X1 [K05668]
abcc12 (113106066): multidrug resistance-associated protein 9 [K05672]
113050918: multidrug resistance-associated protein 4-like [K05673]
abcc4 (113091623): multidrug resistance-associated protein 4-like [K05673]
abcc10 (113055047): multidrug resistance-associated protein 7 [K05674]
113086940: ATP-binding cassette sub-family D member 1-like [K05675; EC 7.6.2.4]
113107018: ATP-binding cassette sub-family D member 1-like [K05675; EC 7.6.2.4]
113048394: ATP-binding cassette sub-family D member 2-like [K05676; EC 7.6.2.4]
abcd2 (113057817): ATP-binding cassette sub-family D member 2-like [K05676; EC 7.6.2.4]
113042554: ATP-binding cassette sub-family D member 3-like isoform X1 [K05677; EC 7.6.2.4]
113115473: ATP-binding cassette sub-family D member 3-like isoform X1 [K05677; EC 7.6.2.4]
abcd3b (113115759): ATP-binding cassette sub-family D member 3-like [K05677; EC 7.6.2.4]
abcd4 (113092753): ATP-binding cassette sub-family D member 4 isoform X1 [K05678; EC 7.6.2.8]
abcg1 (113096475): ATP-binding cassette sub-family G member 1 [K05679]
113115369: ATP-binding cassette sub-family G member 1-like [K05679]
abcg4a (113049452): ATP-binding cassette sub-family G member 4-like isoform X1 [K05680]
113074658: ATP-binding cassette sub-family G member 4-like [K05680]
abcg4b (113115071): ATP-binding cassette sub-family G member 4-like [K05680]
113041348: ATP-binding cassette sub-family G member 2-like isoform X1 [K05681]
113041350: ATP-binding cassette sub-family G member 2-like [K05681]
113041356: ATP-binding cassette sub-family G member 2-like [K05681]
113044041: ATP-binding cassette sub-family G member 2-like [K05681]
113044125: ATP-binding cassette sub-family G member 2-like [K05681]
113044721: ATP-binding cassette sub-family G member 2-like [K05681]
abcg2c (113057279): ATP-binding cassette sub-family G member 2-like isoform X1 [K05681]
113065754: ATP-binding cassette sub-family G member 2-like [K05681]
113113016: ATP-binding cassette sub-family G member 2-like isoform X1 [K05681]
abcg5 (113112802): ATP-binding cassette sub-family G member 5 [K05683]
abcg8 (113112801): ATP-binding cassette sub-family G member 8 isoform X1 [K05684]
